L-leucine degradation in Bos taurus

Class: Amino-acid degradation. Proteins placed by automatic annotation (unreviewed entries).

Sub-pathway: (S)-3-hydroxy-3-methylglutaryl-CoA from 3-isovaleryl-CoA
Step 1 of 3: isovaleryl-CoA dehydrogenase (EC 1.3.8.4); short-chain acyl-CoA dehydrogenase (EC 1.3.8.1). Genes: IVD (A0A452DI40)
  3-methylbutanoyl-CoA + oxidized [electron-transfer flavoprotein] + H(+) = 3-methylbut-2-enoyl-CoA + reduced [electron-transfer flavoprotein] [RHEA:12276]
  hexanoyl-CoA + oxidized [electron-transfer flavoprotein] + H(+) = (2E)-hexenoyl-CoA + reduced [electron-transfer flavoprotein] [RHEA:43464]
  pentanoyl-CoA + oxidized [electron-transfer flavoprotein] + H(+) = (2E)-pentenoyl-CoA + reduced [electron-transfer flavoprotein] [RHEA:43456]
  butanoyl-CoA + oxidized [electron-transfer flavoprotein] + H(+) = (2E)-butenoyl-CoA + reduced [electron-transfer flavoprotein] [RHEA:24004]
Step 2 of 3: methylcrotonoyl-CoA carboxylase (EC 6.4.1.4). Genes: MCCC2 (E1BPP6)
  3-methylbut-2-enoyl-CoA + hydrogencarbonate + ATP = 3-methyl-(2E)-glutaconyl-CoA + ADP + phosphate + H(+) [RHEA:13589]

Not placed at a step:
Other members. Genes: MCCC2 (G3N1Q0)
